NAD(+) biosynthesis in Paucilactobacillus wasatchensis

Class: Cofactor biosynthesis. Proteins placed by automatic annotation (unreviewed entries).

Sub-pathway: nicotinate D-ribonucleotide from nicotinate
Step 1 of 1: nicotinate phosphoribosyltransferase (EC 6.3.4.21). Genes: pncB (WDC_0603, A0A0D1A7T5)
  5-phospho-alpha-D-ribose 1-diphosphate + nicotinate + ATP + H2O = nicotinate beta-D-ribonucleotide + ADP + phosphate + diphosphate [RHEA:36163]

Sub-pathway: deamido-NAD(+) from nicotinate D-ribonucleotide
Step 1 of 1: nicotinate-nucleotide adenylyltransferase (EC 2.7.7.18). Genes: nadD (WDC_0290, A0A0D0Y774)
  nicotinate beta-D-ribonucleotide + ATP + H(+) = deamido-NAD(+) + diphosphate [RHEA:22860]

Sub-pathway: NAD(+) from deamido-NAD(+) (ammonia route)
Step 1 of 1: NAD(+) synthase (EC 6.3.1.5). Genes: nadE (WDC_0604, A0A0D0Y670)
  deamido-NAD(+) + NH4(+) + ATP = AMP + diphosphate + NAD(+) + H(+) [RHEA:21188]
